(S)-allantoin degradation in Gelatoporia subvermispora B

Class: Nitrogen metabolism. Proteins placed by automatic annotation (unreviewed entries).

Sub-pathway: allantoate from (S)-allantoin
Step 1 of 1: allantoinase (EC 3.5.2.5). Genes: CERSUDRAFT_116759 (M2PF95)
  (S)-allantoin + H2O = allantoate + H(+) [RHEA:17029]
